One subsystem of 16bestgem Undaria pinnatifida, a genome-scale metabolic model of Undaria pinnatifida: 4 reactions and 14 genes.

reaction | equation | compartment | EC | gene rule | PMID
dTDP-4-dehydrorhamnose reductase | NADP+ + dTDP-β-L-rhamnose ⇌ dTDP-4-dehydro-β-L-rhamnose + NADPH + H+ | cytosol | - | UNPIN0026CG0020 | -
dTDPglucose 4,6-hydro-lyase | dTDP-α-D-glucose → dTDP-4-dehydro-6-deoxy-α-D-glucopyranose + H2O | cytosol | - | (UNPIN0202CG0100) or (UNPIN0177CG0300) or (UNPIN0026CG0020) or (UNPIN2273CG0010 and UNPIN3400CG0010 and UNPIN0632CG0030 and UNPIN0177CG0300) or (UNPIN2273CG0010 and UNPIN3400CG0010 and UNPIN0632CG0030 and UNPIN0245CG0100 and UNPIN0177CG0300) | -
dTDP-4-dehydrorhamnose 3,5-epimerase | dTDP-4-dehydro-6-deoxy-α-D-glucopyranose → dTDP-4-dehydro-β-L-rhamnose | cytosol | - | UNPIN0026CG0020 | -
phosphoglucomutase | α-D-glucopyranose 1-phosphate ⇌ D-glucopyranose 6-phosphate | cytosol | - | (UNPIN0584CG0030) or (UNPIN0354CG0180) or (UNPIN0421CG0040) or (UNPIN2665CG0030) or (UNPIN0767CG0040) or (UNPIN0032CG0370) or (UNPIN0407CG0020) | -

Subsystem: dTDP-L-rhamnose biosynthesis